EMBL GEMs Agrococcus baldri IAM 15147: Cysteine Metabolism
Organism: Agrococcus baldri IAM 15147
9 reactions and 12 genes.
The model file names no subsystems; reactions are grouped by the subsystem or pathway that their identifiers have in BiGG, VMH, KEGG or MetaCyc, so a group may be only a fragment of its pathway.

1. Alanyl aminopeptidase (cys-gly), EC 3.4.13.18
   Cys-Gly + H2O → L-Cysteine + Glycine  (cytosol)
   Genes: WP_092918742.1 or WP_092919133.1 or WP_092919721.1

2. Cysteine Desulfhydrase, EC 4.4.1.8
   L-Cysteine + H2O → Hydrogen sulfide + Ammonium + Pyruvate  (cytosol)
   Genes: WP_092914702.1 or WP_092914765.1

3. Cysteine synthase, EC 2.5.1.65
   O-Acetyl-L-serine + Hydrogen sulfide → Acetate + L-Cysteine + H+  (cytosol)
   Genes: WP_092916125.1 or WP_092919223.1

4. Cysteine desulfurase
   L-Cysteine → L-Alanine + Sulfur  (cytosol)
   Genes: WP_092918742.1

5. Sulfate adenyltransferase, EC 2.7.7.4
   ATP + GTP + H2O + Sulfate → Adenosine 5'-phosphosulfate + GDP + Phosphate + Diphosphate  (cytosol)
   Genes: WP_092915886.1

6. Adenylyl-sulfate kinase, EC 2.7.1.25
   Adenosine 5'-phosphosulfate + ATP → ADP + H+ + 3'-Phosphoadenylyl sulfate  (cytosol)
   Genes: WP_092915433.1

7. Phosphoadenylyl-sulfate reductase (thioredoxin), EC 1.8.4.8
   3'-Phosphoadenylyl sulfate + Reduced thioredoxin → 2 H+ + Adenosine 3',5'-bisphosphate + Sulfite + Oxidized thioredoxin  (cytosol)
   Genes: WP_092916503.1 or WP_092918271.1

8. 3',5'-bisphosphate nucleotidase, EC 3.1.3.7
   H2O + Adenosine 3',5'-bisphosphate → AMP + Phosphate  (cytosol)

9. Serine O-acetyltransferase, EC 2.3.1.30
   Acetyl-CoA + L-Serine ⇌ O-Acetyl-L-serine + Coenzyme A  (cytosol)
   Genes: WP_092915009.1

Genes: WP_092915433.1, WP_092918742.1, WP_092919133.1, WP_092919721.1, WP_092914702.1, WP_092914765.1, WP_092916125.1, WP_092919223.1, WP_092916503.1, WP_092918271.1, WP_092915886.1, WP_092915009.1